A KEGG organism pathway
Organism: Thermus brockianus (Prokaryotes > Bacteria > Deinococcota > Thermus)
Derived from the reference map by orthology, which does not show that the pathway is active here.

Reactions
- Benzaldehyde => Benzoate. Benzaldehyde + NAD+ + H2O <=> Benzoate + NADH + H+ (R01419, EC 1.2.1.28). Catalysed by benzaldehyde dehydrogenase (NAD): A0O31_00082.
- 3-Hydroxybenzaldehyde => 3-Hydroxybenzoate. 3-Hydroxybenzaldehyde + NAD+ + H2O <=> 3-Hydroxybenzoate + NADH + H+ (R07667, EC 1.2.1.28). Catalysed by benzaldehyde dehydrogenase (NAD): A0O31_00082.
- 4-Hydroxybenzaldehyde => 4-Hydroxybenzoate. 4-Hydroxybenzaldehyde + NAD+ + H2O <=> 4-Hydroxybenzoate + NADH + H+ (R01293, EC 1.2.1.28). Catalysed by benzaldehyde dehydrogenase (NAD): A0O31_00082.

The pathway described above: Toluene degradation - Thermus brockianus
KEGG pathway tbc00623
Class: Metabolism > Xenobiotics biodegradation and metabolism
